Phenazine biosynthesis - Kitasatospora cathayae
KEGG pathway kch00405
Organism: Kitasatospora cathayae (Prokaryotes > Bacteria > Actinomycetota > Kitasatospora)
The steps and any description are KEGG's general ones. This genome's genes are matched to them by orthology.
Only part of this genome's gene assignments is listed here.
Class: Metabolism > Biosynthesis of other secondary metabolites

[Reactions]
* 2-Amino-2-deoxyisochorismate => (5S,6S)-6-Amino-5-hydroxycyclohexa-1,3-diene-1-carboxylate. 2-Amino-2-deoxyisochorismate + H2O <=> (5S,6S)-6-Amino-5-hydroxycyclohexa-1,3-diene-1-carboxylate + Pyruvate (R11463, EC 3.3.2.15). Catalysed by trans-2,3-dihydro-3-hydroxyanthranilic acid synthase: O1G21_27135.
